Protoporphyrin-IX biosynthesis in Rhodobacter maris

Class: Porphyrin-containing compound metabolism. Proteins placed by automatic annotation (unreviewed entries).

Sub-pathway: 5-aminolevulinate from glycine
Step 1 of 1: 5-aminolevulinate synthase (EC 2.3.1.37). Genes: SAMN05877831_10269 (A0A285RWG5)
  succinyl-CoA + glycine + H(+) = 5-aminolevulinate + CO2 + CoA [RHEA:12921]

Sub-pathway: coproporphyrinogen-III from 5-aminolevulinate
Step 1 of 4: porphobilinogen synthase (EC 4.2.1.24). Genes: SAMN05877831_10954 (A0A285SUZ8)
  2 5-aminolevulinate = porphobilinogen + 2 H2O + H(+) [RHEA:24064]
Step 2 of 4: hydroxymethylbilane synthase (EC 2.5.1.61). Genes: hemC (SAMN05877831_10813, A0A285SPE5)
  4 porphobilinogen + H2O = hydroxymethylbilane + 4 NH4(+) [RHEA:13185]
Step 4 of 4: uroporphyrinogen decarboxylase (EC 4.1.1.37). Genes: hemE (SAMN05877831_10814, A0A285SPF7)
  uroporphyrinogen III + 4 H(+) = coproporphyrinogen III + 4 CO2 [RHEA:19865]

Sub-pathway: protoporphyrinogen-IX from coproporphyrinogen-III (AdoMet route)
Step 1 of 1: coproporphyrinogen dehydrogenase (EC 1.3.98.3). Genes: SAMN05877831_1108 (A0A285SW76)
  coproporphyrinogen III + 2 S-adenosyl-L-methionine = protoporphyrinogen IX + 2 5'-deoxyadenosine + 2 L-methionine + 2 CO2 [RHEA:15425]

Sub-pathway: protoporphyrin-IX from protoporphyrinogen-IX
Step 1 of 1. Genes: SAMN05877831_10539 (A0A285SFJ0)
  protoporphyrinogen IX + 3 A = protoporphyrin IX + 3 AH2 [RHEA:62000]
